Lipid metabolism > glycerolipid biosynthesis
Cucumis sativus L., MapMan bin assignment (PLAZA 5.0)

Identifier: 5.2
Parent bin: Lipid metabolism
Child terms with annotated genes: Lipid metabolism > glycerolipid biosynthesis > phosphatidate (24); Lipid metabolism > glycerolipid biosynthesis > diacylglycerol (6); Lipid metabolism > glycerolipid biosynthesis > triacylglycerol (6); Lipid metabolism > glycerolipid biosynthesis > phosphatidylethanolamine (16); Lipid metabolism > glycerolipid biosynthesis > phosphatidylcholine (15); Lipid metabolism > glycerolipid biosynthesis > phosphatidylserine (2); Lipid metabolism > glycerolipid biosynthesis > phosphatidylglycerol (7); Lipid metabolism > glycerolipid biosynthesis > cardiolipin (2)

Lipid metabolism > glycerolipid biosynthesis > phosphatidate (24):
CsaV3_1G005880 CsaV3_1G029550 CsaV3_1G042840 CsaV3_2G008260 CsaV3_2G008470 CsaV3_2G028420 CsaV3_3G000060 CsaV3_3G005860 CsaV3_3G034040 CsaV3_3G039170 CsaV3_3G041840 CsaV3_3G048840 CsaV3_4G027640 CsaV3_4G030910 CsaV3_5G008230 CsaV3_5G011040 CsaV3_5G024850 CsaV3_6G000600 CsaV3_6G012360 CsaV3_6G038110 CsaV3_7G001740 CsaV3_7G023230 CsaV3_7G030150 CsaV3_UNG147150

Lipid metabolism > glycerolipid biosynthesis > diacylglycerol (6):
- CsaV3_2G033910
- CsaV3_4G010400
- CsaV3_4G023360
- CsaV3_5G034650
- CsaV3_5G034660
- CsaV3_6G046460

Lipid metabolism > glycerolipid biosynthesis > triacylglycerol (6):
CsaV3_2G001380, CsaV3_3G000090, CsaV3_3G015560, CsaV3_6G014580, CsaV3_7G034580, CsaV3_UNG149160

Lipid metabolism > glycerolipid biosynthesis > phosphatidylethanolamine (16):
- CsaV3_1G013550
- CsaV3_1G032230
- CsaV3_1G042730
- CsaV3_2G028530
- CsaV3_3G009390
- CsaV3_3G032910
- CsaV3_5G004310
- CsaV3_5G024400
- CsaV3_5G033710
- CsaV3_5G040560
- CsaV3_6G002870
- CsaV3_6G005330
- CsaV3_6G032120
- CsaV3_6G038680
- CsaV3_6G045720
- CsaV3_7G006180

Lipid metabolism > glycerolipid biosynthesis > phosphatidylcholine (15):
CsaV3_4G001700, CsaV3_5G033710, CsaV3_3G003720, CsaV3_UNG064500, CsaV3_5G036950, CsaV3_1G004330, CsaV3_1G007140, CsaV3_5G024400, CsaV3_7G034880, CsaV3_1G040240, CsaV3_1G013550, CsaV3_4G032370, CsaV3_7G024460, CsaV3_3G032790, CsaV3_1G004320

Lipid metabolism > glycerolipid biosynthesis > phosphatidylserine (2):
CsaV3_5G028680 CsaV3_5G034740

Lipid metabolism > glycerolipid biosynthesis > phosphatidylglycerol (7):
- CsaV3_1G018390
- CsaV3_2G001720
- CsaV3_3G002520
- CsaV3_5G006440
- CsaV3_6G009150
- CsaV3_6G038020
- CsaV3_6G048540

Lipid metabolism > glycerolipid biosynthesis > cardiolipin (2):
CsaV3_2G029300 CsaV3_6G049130
